A KEGG organism pathway
Organism: Plutella xylostella (diamondback moth) (Eukaryotes > Animals > Insects > Lepidoptera)
Derived from the reference map by orthology, which does not show that the pathway is active here.

## Interactions and regulation (reference wiring, genes placed by orthology)
Key: -> activation, -| inhibition, => induced expression, =| repressed expression, --- binding, -+- dissociation, ..> indirect effect, -/- lost interaction, ... state change.
babo phosphorylates Smox
the complex of EndoA + Cbl --- Egfr
Cbl group (Cbl, Nedd4, elgi, LOC105381544, 105382485 [TRAF6]) ubiquitinates Egfr
Past1 --- Rip11
Rip11 --- Rab11
LOC105395029 --- shrb
shrb --- ALiX
Mvb12 --- ALiX

## Genes
Arf51F (105391526): ADP-ribosylation factor 6 [K07941]
LOC105388794 (105388794): phosphatidylinositol 4-phosphate 5-kinase type-1 beta isoform X1 [K00889; EC 2.7.1.68]
Pld (105392523): phospholipase D2 [K01115; EC 3.1.4.4]
shi (105393043): dynamin isoform X1 [K01528; EC 3.6.5.5]
Chc (105394214): clathrin heavy chain isoform X1 [K04646]
AP-2alpha (105394174): AP-2 complex subunit alpha [K11824]
AP-2mu (105392745): AP-2 complex subunit mu isoform X1 [K11826]
AP-2sigma (105384218): AP-2 complex subunit sigma [K11827]
babo (105398137): TGF-beta receptor type-1 isoform X2 [K04674; EC 2.7.11.30]
Smox (105383797): mothers against decapentaplegic homolog 3 [K23605]
Egfr (105385471): epidermal growth factor receptor isoform X2 [K04361; EC 2.7.10.1]
Cbl (105391330): E3 ubiquitin-protein ligase CBL-B-B isoform X1 [K04707; EC 2.3.2.27]
EndoA (105388053): endophilin-A isoform X1 [K11247]
Amph (105386604): myc box-dependent-interacting protein 1 isoform X1 [K12562]
Nedd4 (105384037): E3 ubiquitin-protein ligase Nedd-4 [K10591; EC 2.3.2.26]
LOC105381544 (105381544): E3 ubiquitin-protein ligase Mdm2 [K06643; EC 2.3.2.27]
105382485: TNF receptor-associated factor 6-B [K03175; EC 2.3.2.27]
elgi (105383026): LOW QUALITY PROTEIN: E3 ubiquitin-protein ligase NRDP1 [K11981; EC 2.3.2.27]
Dab (105388050): protein disabled isoform X1 [K12475]
Gprk1 (105389442): G protein-coupled receptor kinase 1 isoform X1 [K00910; EC 2.7.11.15]
Gprk2 (105394381): G protein-coupled receptor kinase 2 [K08291; EC 2.7.11.16]
krz (105383930): beta-arrestin-1 isoform X1 [K04439]
Arp2 (105381864): actin-related protein 2 isoform X1 [K17260]
Arp3 (105392148): actin-related protein 3 [K18584]
Arpc1 (105382242): actin-related protein 2/3 complex subunit 1A-B [K05757]
Arpc2 (105390152): probable actin-related protein 2/3 complex subunit 2 [K05758]
Arpc3A (105386882): actin-related protein 2/3 complex subunit 3 [K05756]
Arpc4 (105394217): actin-related protein 2/3 complex subunit 4 [K05755]
Arpc5 (105387250): actin-related protein 2/3 complex subunit 5-C [K05754]
LOC105381248 (105381248): heat shock protein 68 [K03283]
LOC105382074 (105382074): heat shock protein 68 [K03283]
LOC105389211 (105389211): heat shock protein 68 [K03283]
Hsp69 (105388666): uncharacterized protein LOC105388666 [K03283]
Hsc70-4 (105383306): heat shock 70 kDa protein cognate 4 [K03283]
LOC119690407 (119690407): heat shock protein 68 [K03283]
LOC119690296 (119690296): heat shock protein 68 isoform X1 [K03283]
LOC119694931 (119694931): heat shock protein 68 [K03283]
SWIP (105385004): WASH complex subunit 4 [K18465]
Strump (105381706): WASH complex subunit 5 [K18464]
105387723: WASH complex subunit 2C [K18462]
CCDC53 (105393495): WASH complex subunit 3 [K18463]
cpa (105394717): F-actin-capping protein subunit alpha [K10364]
cpb (105383443): F-actin-capping protein subunit beta isoform X1 [K10365]
Vps29 (105395702): vacuolar protein sorting-associated protein 29 [K18467]
Vps26 (125488512): vacuolar protein sorting-associated protein 26B [K18466]
Vps35 (105394511): vacuolar protein sorting-associated protein 35 [K18468]
LOC105389137 (105389137): STAM-binding protein-like A [K11866; EC 3.4.19.12]
Hrs (105384469): hepatocyte growth factor-regulated tyrosine kinase substrate isoform X1 [K12182]
TSG101 (105391388): tumor susceptibility gene 101 protein [K12183]
Mvb12 (105398629): multivesicular body subunit 12A isoform X3 [K12186]
Vps28 (105382476): vacuolar protein sorting-associated protein 28 homolog [K12184]
Vps37B (105388096): vacuolar protein sorting-associated protein 37B [K12185]
LOC105381487 (105381487): vacuolar protein sorting-associated protein 37A [K12185]
lsn (105384149): vacuolar-sorting protein SNF8 [K12188]
Vps36 (105388978): vacuolar protein-sorting-associated protein 36 [K12190]
LOC105382213 (105382213): vacuolar protein-sorting-associated protein 25 isoform X2 [K12189]
Vps20 (105398469): charged multivesicular body protein 6-A [K12195]
shrb (105396929): charged multivesicular body protein 4b [K12194]
Vps24 (105387241): charged multivesicular body protein 3 [K12193]
Vps2 (105395509): charged multivesicular body protein 2a [K12191]
CHMP2B (105388291): charged multivesicular body protein 2b-B [K12192]
LOC105395029 (105395029): charged multivesicular body protein 7 [K15053]
Vta1 (105383013): vacuolar protein sorting-associated protein VTA1 homolog [K12199]
Vps60 (105387062): charged multivesicular body protein 5 [K12198]
ALiX (105387848): programmed cell death 6-interacting protein [K12200]
LOC105382971 (105382971): maspardin [K19367]
Snx6 (105395866): sorting nexin-32 [K17920]
Src64B (105388402): tyrosine-protein kinase Src64B isoform X1 [K05704; EC 2.7.10.2]
Rab5 (105381795): ras-related protein Rab-5B [K07888]
LOC105385850 (105385850): RUN and FYVE domain-containing protein 2 isoform X1 [K12482]
Past1 (105393531): EH domain-containing protein 1 isoform X1 [K12483]
Vps45 (105393898): vacuolar protein sorting-associated protein 45 [K12479]
LOC105380327 (105380327): sorting nexin-4 isoform X1 [K17919]
Rab10 (105391730): ras-related protein Rab-10 [K07903]
Rab8 (105391631): ras-related protein Rab-8A isoform X1 [K07901]
Rab35 (105394218): ras-related protein Rab-35 [K07876]
Rab11 (105383794): ras-related protein Rab-11A [K07904]
Rip11 (105391282): rab11 family-interacting protein 2 [K12484]
Khc (105381999): kinesin heavy chain [K10396; EC 5.6.1.3]
baz (105380483): partitioning defective 3 homolog isoform X1 [K04237]
Cdc42 (105381592): cdc42 homolog [K04393]
105395849: stromal membrane-associated protein 1 isoform X1 [K12486]
Git (105391031): ARF GTPase-activating protein Git [K12487]
Asap (105398270): arfGAP with SH3 domain, ANK repeat and PH domain-containing protein isoform X1 [K12488]
ArfGAP1 (105384887): ADP-ribosylation factor GTPase-activating protein 1 isoform X1 [K12492]
Efa6 (105383921): PH and SEC7 domain-containing protein [K12494]
105386628: cytohesin-1 [K18441]
step (125488513): cytohesin-1-like isoform X1 [K18441]
Sec71 (105382243): brefeldin A-inhibited guanine nucleotide-exchange protein 1 [K18442]
garz (105381133): Golgi-specific brefeldin A-resistance guanine nucleotide exchange factor 1 isoform X1 [K18443]
Arf79F (105395213): ADP-ribosylation factor 1 [K07937]
Arf102F (105380965): ADP-ribosylation factor 2 [K07939]

This pathway is Endocytosis - Plutella xylostella (diamondback moth).
KEGG pathway pxy04144
Class: Cellular Processes > Transport and catabolism

Endocytosis is a mechanism for cells to remove ligands, nutrients, and plasma membrane (PM) proteins, and lipids from the cell surface, bringing them into the cell interior. Transmembrane proteins entering through clathrin-dependent endocytosis (CDE) have sequences in their cytoplasmic domains that bind to the APs (adaptor-related protein complexes) and enable their rapid removal from the PM. In addition to APs and clathrin, there are numerous accessory proteins including dynamin. Depending on the various proteins that enter the endosome membrane, these cargoes are sorted to distinct destinations. Some cargoes, such as nutrient receptors, are recycled back to the PM. Ubiquitylated membrane proteins, such as activated growth-factor receptors, are sorted into intraluminal vesicles and eventually end up in the lysosome lumen via multivesicular endosomes (MVEs). There are distinct mechanisms of clathrin-independent endocytosis (CIE) depending upon the cargo and the cell type.
